L-arginine biosynthesis in Naumovozyma dairenensis CBS 421

Class: Amino-acid biosynthesis. Proteins placed by automatic annotation (unreviewed entries).

Sub-pathway: L-arginine from L-ornithine and carbamoyl phosphate
Step 3 of 3: argininosuccinate lyase (EC 4.3.2.1). Genes: NDAI0G05940 (NDAI_0G05940, J7RTL0)
  2-(N(omega)-L-arginino)succinate = fumarate + L-arginine [RHEA:24020]

Sub-pathway: N(2)-acetyl-L-ornithine from L-glutamate
Step 1 of 4: amino-acid N-acetyltransferase (EC 2.3.1.1). Genes: NDAI0G05660 (NDAI_0G05660, J7REK7)
  L-glutamate + acetyl-CoA = N-acetyl-L-glutamate + CoA + H(+) [RHEA:24292]
Step 1 of 4: amino-acid N-acetyltransferase (EC 2.3.1.1); glutamate N-acetyltransferase (EC 2.3.1.35). Genes: NDAI0G04610 (NDAI_0G04610, J7S4G9)
  L-glutamate + acetyl-CoA = N-acetyl-L-glutamate + CoA + H(+) [RHEA:24292]
  N(2)-acetyl-L-ornithine + L-glutamate = N-acetyl-L-glutamate + L-ornithine [RHEA:15349]

Not placed at a step:
Other members. Genes: NDAI0E04870 (NDAI_0E04870, G0WAN1), NDAI0G02980 (NDAI_0G02980, G0WE64), NDAI0G03780 (NDAI_0G03780, G0WEE4)
